Pathway: Cytoskeleton in muscle cells - Nematolebias whitei (Rio pearlfish)
KEGG pathway nwh04820
Organism: Nematolebias whitei (Rio pearlfish) (Eukaryotes > Animals > Fishes > other Teleostei)
Projected from a reference pathway through KEGG orthologs, so not all of it need apply to this organism.
Class: Cellular Processes > Cell motility

## Genes
- 119412514: AMP deaminase 2 isoform X1 [K01490; EC 3.5.4.6]
- ampd3b (119415435): AMP deaminase 3b [K01490; EC 3.5.4.6]
- ampd2b (119417018): AMP deaminase 2 [K01490; EC 3.5.4.6]
- ampd1 (119417153): AMP deaminase 1 [K01490; EC 3.5.4.6]
- ampd3a (119427995): AMP deaminase 3 isoform X1 [K01490; EC 3.5.4.6]
- atp1a3b (119409315): sodium/potassium-transporting ATPase subunit alpha-3b [K01539; EC 7.2.2.13]
- atp1a2a (119415241): sodium/potassium-transporting ATPase subunit alpha-2 [K01539; EC 7.2.2.13]
- atp1a3a (119425815): sodium/potassium-transporting ATPase subunit alpha-3a [K01539; EC 7.2.2.13]
- 119428748: sodium/potassium-transporting ATPase subunit alpha-1 [K01539; EC 7.2.2.13]
- atp1a1a.4 (119428755): sodium/potassium-transporting ATPase subunit alpha-1a.4 [K01539; EC 7.2.2.13]
- atp1b4 (119408866): protein ATP1B4 [K01540]
- atp1b2a (119410422): sodium/potassium-transporting ATPase subunit beta-2a [K01540]
- 119410819: sodium/potassium-transporting ATPase subunit beta-3 [K01540]
- atp1b3a (119415041): sodium/potassium-transporting ATPase subunit beta-3a [K01540]
- atp1b2b (119420164): sodium/potassium-transporting ATPase subunit beta-2b isoform X1 [K01540]
- atp1b1b (119429163): sodium/potassium-transporting ATPase subunit beta-1b [K01540]
- atp1b1a (119430811): sodium/potassium-transporting ATPase subunit beta-1a [K01540]
- 119409341: gamma-enolase [K01689; EC 4.2.1.11]
- eno3 (119410290): beta-enolase [K01689; EC 4.2.1.11]
- 119412462: enolase [K01689; EC 4.2.1.11]
- eno1a (119417647): enolase 1a, (alpha) isoform X1 [K01689; EC 4.2.1.11]
- eno2 (119425392): gamma-enolase [K01689; EC 4.2.1.11]
- 119418836: formin 2 [K02184]
- 119418537: disheveled-associated activator of morphogenesis 1 [K04512]
- daam2 (119427304): disheveled-associated activator of morphogenesis 2 isoform X1 [K04512]
- 119427392: disheveled-associated activator of morphogenesis 1 [K04512]
- thbs3a (119409844): thrombospondin-3a isoform X1 [K04659]
- thbs4a (119413418): thrombospondin-4a [K04659]
- thbs2a (119417924): thrombospondin-2 [K04659]
- 119423522: thrombospondin-2-like [K04659]
- thbs4b (119424945): thrombospondin-4-B [K04659]
- 119430598: cartilage oligomeric matrix protein [K04659]
- dcn (119428376): decorin [K04660]
- lama2 (119418596): laminin, alpha 1/2 [K05637]
- 119413782: actin, cytoplasmic 1 [K05692]
- actb2 (119421521): actin, cytoplasmic 2 [K05692]
- 119422439: actin, cytoplasmic 2 [K05692]
- vcla (119418062): vinculin a isoform X1 [K05700]
- 119423508: vinculin [K05700]
- fn1a (119419532): fibronectin 1a [K05717]
- 119415250: integrin beta-1 [K05719]
- myl1 (119419558): myosin light chain 1 [K05738]
- 119408460: diaphanous 1 [K05740]
- diaph2 (119408396): diaphanous 2 [K05741]
- 119425512: diaphanous 3 [K05745]
- tnnc1a (119416786): troponin C type 1a (slow) [K05865]
- 119417564: troponin C, slow skeletal and cardiac muscles-like [K05865]
- sptan1 (119424910): spectrin alpha, non-erythrocytic (fodrin) [K06114]
- 119413374: spectrin beta chain, non-erythrocytic 1 isoform X1 [K06115]
- 119422309: spectrin beta chain, non-erythrocytic 1 isoform X1 [K06115]
- 119421425: collagen type I alpha [K06236]
- col1a1b (119424068): collagen type I alpha [K06236]
- col1a2 (119425425): collagen type I alpha [K06236]
- col4a3 (119410990): collagen alpha-1(I) chain [K06237]
- 119414226: collagen alpha-4(IV) chain-like [K06237]
- 119415127: collagen alpha-5(IV) chain-like [K06237]
- col4a1 (119418891): collagen alpha-1(IV) chain [K06237]
- col4a2 (119418892): collagen alpha-2(IV) chain [K06237]
- col4a5 (119420994): collagen alpha-5(IV) chain [K06237]
- col4a6 (119421006): collagen alpha-5(IV) chain [K06237]
- col6a4a (119409601): collagen alpha-6(VI) chain [K06238]
- col6a2 (119414882): collagen alpha-2(VI) chain [K06238]
- col6a1 (119414956): collagen alpha-1(VI) chain [K06238]
- 119419094: collagen alpha-2(VI) chain-like [K06238]
- 119419790: collagen alpha-3(VI) chain [K06238]
- 119417727: agrin [K06254]
- hspg2 (119417454): basement membrane-specific heparan sulfate proteoglycan core protein [K06255]
- dag1 (119412887): dystroglycan 1 [K06265]
- 119416875: dystroglycan 1 [K06265]
- tln2b (119416439): talin-2 [K06271]
- tln1 (119424472): talin-1 [K06271]
- zyx (119409326): zyxin [K06273]
- itga1 (119424496): integrin alpha-1 [K06480]
- itga2.2 (119413881): integrin alpha-2 [K06481]
- 119421280: integrin alpha-3-like [K06482]
- itga3b (119423401): integrin alpha-3b [K06482]
- itga4 (119419385): integrin alpha-4 [K06483]
- itga5 (119416620): integrin alpha-5 [K06484]
- 119415152: integrin alpha-6 [K06485]
- itga6a (119418863): integrin alpha-6 [K06485]
- itgav (119419410): integrin alpha-V [K06487]
- 119421897: integrin beta-3 [K06493]
- 119423638: integrin beta-3 [K06493]
- itgb4 (119424132): integrin beta-4 [K06525]
- itga7 (119412409): integrin alpha-7 [K06583]
- itga8 (119409762): integrin alpha 8 [K06584]
- itga9 (119411457): integrin alpha 9 [K06585]
- itga10 (119409730): integrin alpha 10 [K06586]
- itga11a (119424084): integrin alpha 11 [K06587]
- itgb5 (119419459): integrin beta 5 [K06588]
- itgb6 (119425578): integrin beta-6 [K06589]
- itgb8 (119426054): integrin beta-8 [K06591]
- fbn1 (119429491): fibrillin 1 [K06825]
- nid1a (119411183): nidogen (entactin) [K06826]
- nid2a (119429021): nidogen (entactin) [K06826]
- si:ch73-74h11.1 (119415061): desmoglein 2 [K07597]
- 119430685: desmoglein 2 [K07597]
- dsc2l (119414564): desmocollin 2 like [K07601]
- 119411839: vimentin-like [K07606]
- 119415189: vimentin A2 [K07606]
- desma (119419566): desmin [K07610]
- 119428645: desmin [K07610]
- desmb (119428744): desmin [K07610]
- lmnb1 (119424731): lamin B [K07611]
- lmnb2 (119430683): lamin B [K07611]
- bgnb (119416910): biglycan [K08118]
- col9a3 (119417517): collagen type IX alpha [K08131]
- col9a1b (119418011): collagen type IX alpha [K08131]
- 119422529: collagen type IX alpha [K08131]
- col9a1c (119425251): collagen type IX alpha [K08131]
- col9a2 (119425332): collagen type IX alpha [K08131]
- capn3b (119418575): calpain-3b [K08573; EC 3.4.22.54]
- capn3a (119426946): calpain-3 [K08573; EC 3.4.22.54]
- ank2b (119407960): ankyrin-2 [K09255]
- ank2a (119430806): ankyrin-2 [K09255]
- ank3a (119412725): ankyrin-3 [K09259]
- ank3b (119424090): ankyrin-3 [K09259]
- 119409210: tropomyosin alpha-4 chain [K09290]
- 119429325: tropomyosin alpha-3 chain [K09290]
- 119429554: tropomyosin alpha-3 chain [K09290]
- 119429557: tropomyosin alpha-3 chain [K09290]
- 119412812: cysteine and glycine-rich protein 1-like [K09377]
- csrp1a (119416934): cysteine and glycine-rich protein 1a [K09377]
- 119428279: cysteine and glycine-rich protein 2 [K09377]
- 119428556: cysteine and glycine-rich protein 2-like [K09377]
- csrp3 (119430258): cysteine and glycine-rich protein 3 [K09377]
- jupa (119422328): junction plakoglobin a isoform X1 [K10056]
- myl2a (119412224): myosin regulatory light chain 2a [K10351]
- myl2b (119414137): myosin, light chain 2b, regulatory, cardiac, slow [K10351]
- 119421059: myosin-11-like isoform X1 [K10352]
- 119421492: myosin-9 [K10352]
- 119421551: myosin-10 [K10352]
- myh11a (119422343): myosin-11a [K10352]
- 119422498: myosin-10 [K10352]
- 119422595: myosin-9 isoform X1 [K10352]
- 119416053: F-actin-capping protein subunit alpha-2 [K10364]
- capza1b (119417592): F-actin-capping protein subunit alpha-1b [K10364]
- capzb (119411912): F-actin-capping protein subunit beta isoform X1 [K10365]
- tmod4 (119409268): tropomodulin [K10370]
- tmod1 (119422380): tropomodulin [K10370]
- tmod2 (119422978): tropomodulin [K10370]
- tnnt1 (119421975): troponin T, slow skeletal muscle [K10372]
- 119423967: troponin T, slow skeletal muscle [K10372]
- tpm1 (119416294): tropomyosin alpha-1 chain isoform X1 [K10373]
- 119423329: tropomyosin alpha-1 chain isoform X1 [K10373]
- tpm2 (119424715): tropomyosin beta chain [K10373]
- 119415210: tropomyosin alpha-1 chain isoform X1 [K10375]
- tpm4a (119430660): tropomyosin 4a isoform X1 [K10375]
- 119414209: desmoplakin [K10381]
- 119414210: desmoplakin [K10381]
- 119409553: plectin isoform X1 [K10388]
- trim54 (119418635): tripartite motif-containing protein 54 [K10653]
- trim63b (119419497): E3 ubiquitin-protein ligase TRIM63 [K10655; EC 2.3.2.27]
- 119417749: troponin C, skeletal muscle [K12042]
- tnnt2b (119412459): troponin T, cardiac muscle isoforms isoform X1 [K12045]
- tnnt2d (119416395): troponin T2d, cardiac [K12045]
- tnnt2a (119416931): troponin T type 2a (cardiac) [K12045]
- tnnt2c (119428219): troponin T2c, cardiac [K12045]
- tnnt2e (119428469): troponin T2e, cardiac [K12045]
- tnnt3a (119416070): troponin T, fast skeletal muscle [K12046]
- 119424553: troponin T, fast skeletal muscle [K12046]
- actc1a (119418606): actin, alpha cardiac muscle 1a [K12314]
- acta1a (119422625): actin alpha 1, skeletal muscle a isoform X1 [K12314]
- acta1b (119423215): actin alpha 1, skeletal muscle b [K12314]
- 119427281: actin, alpha cardiac muscle [K12314]
- 119427288: actin, alpha cardiac muscle 1 [K12314]
- mybpc1 (119428094): myosin-binding protein C, slow-type [K12557]
- mybpc2a (119421850): myosin-binding protein C, fast-type [K12558]
- mybpc2b (119423956): myosin-binding protein C, fast-type [K12558]
- sgcd (119420777): delta-sarcoglycan [K12563]
- sgcg (119410572): gamma-sarcoglycan [K12564]
- sgca (119423549): alpha-sarcoglycan [K12565]
- sgcb (119430349): beta-sarcoglycan [K12566]
- ttn.2 (119419483): titin isoform X1 [K12567; EC 2.7.11.1]
- ttn.1 (119419485): titin [K12567; EC 2.7.11.1]
- mybpc3 (119425115): myosin-binding protein C, cardiac-type [K12568]
- emd (119417026): emerin [K12569]
- pkp2 (119428066): plakophilin 2 [K12642]
- myl13 (119414677): myosin, light chain 13 [K12749]
- 119424670: myosin light chain 4 [K12750]
- myl7 (119413875): myosin regulatory light chain 7 [K12754]
- myl9b (119411690): myosin regulatory light polypeptide 9b [K12755]
- mylpfa (119421857): myosin light chain, phosphorylatable, fast skeletal muscle a [K12758]
- mylpfb (119423987): myosin light chain, phosphorylatable, fast skeletal muscle b [K12758]
- fhl1a (119408887): four and a half LIM domains protein 1 [K14365]
- 119419942: four and a half LIM domains protein 1 [K14365]
- fhl2a (119419230): four and a half LIM domains protein 2 [K14380]
- 119428783: four and a half LIM domains protein 2 [K14380]
- 119410153: syndecan-2-A [K16336]
- sdc2 (119425561): syndecan-2 [K16336]
- sdc3 (119425980): syndecan 3 [K16337]
- sdc4 (119412036): syndecan 4 [K16338]
- 119418277: syndecan 4 [K16338]
- thbs1b (119418329): thrombospondin 1 [K16857]
- 119427410: thrombospondin 1 [K16857]
- 119416517: fibulin-1 [K17307]
- fbln2 (119416781): fibulin-2 [K17307]
- 119428526: fibulin-1 [K17307]
- obscnb (119415166): obscurin [K17531; EC 2.7.11.1]
- obscna (119430820): obscurin [K17531; EC 2.7.11.1]
- 119414997: myosin-7 [K17751]
- 119415000: myosin-7 [K17751]
- myh6 (119418656): myosin-6 [K17751]
- neb (119419479): nebulin isoform X1 [K18267]
- syne1a (119417908): nesprin-1 [K19326]
- syne1b (119427255): nesprin-1 [K19326]
- sun1b (119421637): SUN domain-containing protein 1 [K19347]
- 119423578: SUN domain-containing protein 1-like [K19347]
- lbr (119418728): delta(14)-sterol reductase LBR [K19532; EC 1.3.1.70]
- col27a1b (119413015): collagen type V/XI/XXIV/XXVII, alpha [K19721]
- 119415217: collagen type V/XI/XXIV/XXVII, alpha [K19721]
- col5a2a (119419511): collagen type V/XI/XXIV/XXVII, alpha [K19721]
- col5a3a (119421185): collagen type V/XI/XXIV/XXVII, alpha [K19721]
- 119422453: collagen type V/XI/XXIV/XXVII, alpha [K19721]
- col5a1 (119424768): collagen type V/XI/XXIV/XXVII, alpha [K19721]
- col11a2 (119425568): collagen type V/XI/XXIV/XXVII, alpha [K19721]
- col11a1a (119426532): collagen type V/XI/XXIV/XXVII, alpha [K19721]
- col5a2b (119429076): collagen type V/XI/XXIV/XXVII, alpha [K19721]
- col24a1 (119430578): collagen type V/XI/XXIV/XXVII, alpha [K19721]
- 119413413: PDZ and LIM domain protein 5/6/7 [K19867]
- pdlim5a (119413944): PDZ and LIM domain protein 5/6/7 [K19867]
- ldb3b (119423743): PDZ and LIM domain protein 5/6/7 [K19867]
- pdlim5b (119424644): PDZ and LIM domain protein 5/6/7 [K19867]
- myot (119408561): myotilin [K19875]
- zmp:0000000930 (119410384): uncharacterized protein zmp:0000000930 [K19879]
- 119421891: telethonin [K19879]
- actn3b (119408731): alpha-actinin-3b [K21073]
- actn2b (119412692): alpha-actinin-2b [K21073]
- 119420440: ankyrin repeat domain-containing protein 1 [K21433]
- syne3 (119427662): nesprin-3 [K21761]
- mypn (119410924): myopalladin [K22028]
- lmod1b (119412437): leiomodin [K22030]
- lmod3 (119416827): leiomodin [K22030]
- lmod2b (119428385): leiomodin [K22030]
- sspn (119415633): sarcospan [K22194]
- fbn3 (119430823): fibrillin 2/3 [K23342]
- pdlim2 (119413480): PDZ and LIM domain protein 1/2/3/4 [K23353]
- pdlim1 (119417513): PDZ and LIM domain protein 1/2/3/4 [K23353]
- pdlim4 (119420472): PDZ and LIM domain protein 1/2/3/4 [K23353]
- 119423006: PDZ and LIM domain protein 1/2/3/4 [K23353]
- sptbn2 (119420683): spectrin beta, non-erythrocytic 2 [K23932]
- fmnl3 (119417274): formic-like protein [K23957]
- fmnl2a (119419580): formic-like protein [K23957]
- fmnl1a (119421399): formic-like protein [K23957]
- fmnl1b (119423856): formic-like protein [K23957]
- fmnl2b (119428794): formic-like protein [K23957]
- 119418398: inverted formin-2 [K23958]
- inf2 (119427482): inverted formin-2 [K23958]
- snta1 (119412786): alpha-syntrophin [K24063]
- sntb1 (119410346): beta-syntrophin [K24064]
- sntb2 (119415527): beta-syntrophin [K24064]
- 119419821: synaptopodin-2 [K24066]
- fhl3a (119409918): four and a half LIM domains protein 3 [K24414]
- 119423640: nebulin-related-anchoring protein [K24421]
- mybphb (119411892): myosin-binding protein H [K24494]
- mybpha (119416935): myosin-binding protein H [K24494]
- myom3 (119409910): myomesin [K24495]
- myom1a (119415192): myomesin [K24495]
- myom2a (119422611): myomesin [K24495]
- myom2b (119423172): myomesin [K24495]
- myom1b (119426698): myomesin [K24495]
- 119426753: myomesin [K24495]
- nebl (119426619): nebulette [K25865]
- dtna (119414546): dystrobrevin alpha [K26998]
- sgce (119425726): epsilon-sarcoglycan [K27061]
- 119428115: zeta-sarcoglycan [K27062]
- xirp1 (119414384): xin actin-binding repeat-containing protein [K27381]
- xirp2b (119419597): xin actin-binding repeat-containing protein [K27381]
- xirp2a (119429106): xin actin-binding repeat-containing protein [K27381]
- ckmb (119410789): creatine kinase, muscle b [K27382; EC 2.7.3.2]
- 119420722: creatine kinase M-type [K27382; EC 2.7.3.2]
- zgc:172076 (119422660): zgc:172076 [K27382; EC 2.7.3.2]
- 119416391: filamin-C isoform X1 [K27393]
- 119428422: filamin-C [K27393]
- 119412821: transmembrane protein 43 [K27488]
